Glyoxylate cycle in Agromyces luteolus

Class: Carbohydrate metabolism. Proteins placed by automatic annotation (unreviewed entries).

Sub-pathway: (S)-malate from isocitrate
Step 2 of 2: malate synthase (EC 2.3.3.9). Genes: aceB (GLX25_11965, A0A7C9HIG6), aceB (GLX25_09030, A0A7C9LW55)
  glyoxylate + acetyl-CoA + H2O = (S)-malate + CoA + H(+) [RHEA:18181]
